D-ribose degradation in Microstroma glucosiphilum

Class: Carbohydrate metabolism. Proteins placed by automatic annotation (unreviewed entries).

Sub-pathway: D-ribose 5-phosphate from beta-D-ribopyranose
Step 2 of 2: ribokinase (EC 2.7.1.15). Genes: BCV69DRAFT_250027 (A0A316U5L7)
  D-ribose + ATP = D-ribose 5-phosphate + ADP + H(+) [RHEA:13697]
